Pathway: Biosynthesis of unsaturated fatty acids - Blastomyces gilchristii
KEGG pathway bgh01040
Organism: Blastomyces gilchristii (Eukaryotes > Fungi > Ascomycetes > Eurotiomycetes)
Genes are placed on KEGG's reference pathway by orthology. The organism may not use every step.
Class: Metabolism > Lipid metabolism

[beta-Oxidation, peroxisome, VLCFA (module M00861, partly present)]
Step 1: (6Z,9Z,12Z,15Z,18Z,21Z)-Tetracosahexaenoyl-CoA => (2E,6Z,9Z,12Z,15Z,18Z,21Z)-Tetracosaheptaenoyl-CoA. (6Z,9Z,12Z,15Z,18Z,21Z)-Tetracosahexaenoyl-CoA + Oxygen <=> (2E,6Z,9Z,12Z,15Z,18Z,21Z)-Tetracosaheptaenoyl-CoA + Hydrogen peroxide (R07934, EC 1.3.3.6). Catalysed by acyl-CoA oxidase: BDBG_00154, BDBG_00464, BDBG_02355, BDBG_16110.
Step 2: (2E,6Z,9Z,12Z,15Z,18Z,21Z)-Tetracosaheptaenoyl-CoA => (3R,6Z,9Z,12Z,15Z,18Z,21Z)-3-Hydroxytetracosahexaenoyl-CoA. Reaction R07935. No gene is listed for this step.
Step 3: (3R,6Z,9Z,12Z,15Z,18Z,21Z)-3-Hydroxytetracosahexaenoyl-CoA => (6Z,9Z,12Z,15Z,18Z,21Z)-3-Oxotetracosahexaenoyl-CoA. Reaction R07936. No gene is listed for this step.
Step 4: (6Z,9Z,12Z,15Z,18Z,21Z)-3-Oxotetracosahexaenoyl-CoA => (4Z,7Z,10Z,13Z,16Z,19Z)-Docosahexaenoyl-CoA. (4Z,7Z,10Z,13Z,16Z,19Z)-Docosahexaenoyl-CoA + Acetyl-CoA <=> CoA + (6Z,9Z,12Z,15Z,18Z,21Z)-3-Oxotetracosahexaenoyl-CoA (R07937, EC 2.3.1.16, 2.3.1.176). Catalysed by acetyl-CoA acyltransferase 1: BDBG_00626, BDBG_03473, BDBG_07046; sterol carrier protein 2: BDBG_17636.
Step 5: New starting compound: (6Z,9Z,12Z,15Z,18Z)-Tetracosapentaenoyl-CoA => (2E,6Z,9Z,12Z,15Z,18Z)-Tetracosahexaenoyl-CoA. (6Z,9Z,12Z,15Z,18Z)-Tetracosapentaenoyl-CoA + Oxygen <=> (2E,6Z,9Z,12Z,15Z,18Z)-Tetracosahexaenoyl-CoA + Hydrogen peroxide (R07950, EC 1.3.3.6). Catalysed by acyl-CoA oxidase: BDBG_00154, BDBG_00464, BDBG_02355, BDBG_16110.
Step 6: (2E,6Z,9Z,12Z,15Z,18Z)-Tetracosahexaenoyl-CoA => (3R,6Z,9Z,12Z,15Z,18Z)-3-Hydroxytetracosapentaenoyl-CoA. Reaction R07951. No gene is listed for this step.
Step 7: (3R,6Z,9Z,12Z,15Z,18Z)-3-Hydroxytetracosapentaenoyl-CoA => (6Z,9Z,12Z,15Z,18Z)-3-Oxotetracosapentaenoyl-CoA. Reaction R07952. No gene is listed for this step.
Step 8: (6Z,9Z,12Z,15Z,18Z)-3-Oxotetracosapentaenoyl-CoA => (4Z,7Z,10Z,13Z,16Z)-Docosapentaenoyl-CoA. (4Z,7Z,10Z,13Z,16Z)-Docosapentaenoyl-CoA + Acetyl-CoA <=> CoA + (6Z,9Z,12Z,15Z,18Z)-3-Oxotetracosapentaenoyl-CoA (R07953, EC 2.3.1.16, 2.3.1.176). Catalysed by acetyl-CoA acyltransferase 1: BDBG_00626, BDBG_03473, BDBG_07046; sterol carrier protein 2: BDBG_17636.

[Further reactions]
- 3-Oxostearoyl-CoA + NADPH + H+ => NADP+ + 3-Hydroxyoctadecanoyl-CoA. 3-Oxostearoyl-CoA + NADPH + H+ <=> 3-Hydroxyoctadecanoyl-CoA + NADP+ (R07759, EC 1.1.1.330). Catalysed by 17beta-estradiol 17-dehydrogenase / very-long-chain 3-oxoacyl-CoA reductase: BDBG_00631, BDBG_04493.
- 3-Hydroxyoctadecanoyl-CoA => (2E)-Octadecenoyl-CoA. 3-Hydroxyoctadecanoyl-CoA <=> (2E)-Octadecenoyl-CoA + H2O (R07760, EC 4.2.1.134). Catalysed by very-long-chain (3R)-3-hydroxyacyl-CoA dehydratase: BDBG_06179.
- NADPH + H+ + (2E)-Octadecenoyl-CoA => Stearoyl-CoA. (2E)-Octadecenoyl-CoA + NADPH + H+ <=> Stearoyl-CoA + NADP+ (R07761, EC 1.3.1.93). Catalysed by very-long-chain enoyl-CoA reductase: BDBG_03510.
- Stearoyl-CoA => Oleoyl-CoA. Stearoyl-CoA + 2 Ferrocytochrome b5 + Oxygen + 2 H+ <=> Oleoyl-CoA + 2 Ferricytochrome b5 + 2 H2O (R02222, EC 1.14.19.1). Catalysed by stearoyl-CoA desaturase (Delta-9 desaturase): BDBG_00657, BDBG_03919.
- Links Oleoyl-CoA and Linoleoyl-CoA. Oleoyl-CoA + 2 Ferrocytochrome b5 + Oxygen + 2 H+ <=> Linoleoyl-CoA + 2 Ferricytochrome b5 + 2 H2O (R11043, EC 1.14.19.6). Catalysed by omega-6 fatty acid desaturase / acyl-lipid omega-6 desaturase (Delta-12 desaturase): BDBG_00166.
- Palmitoyl-CoA => Palmitoleoyl-CoA. Palmitoyl-CoA + 2 Ferrocytochrome b5 + Oxygen + 2 H+ <=> Palmitoleoyl-CoA + 2 Ferricytochrome b5 + 2 H2O (R12173, EC 1.14.19.1). Catalysed by stearoyl-CoA desaturase (Delta-9 desaturase): BDBG_00657, BDBG_03919.
